Chorismate biosynthesis in Blastomyces gilchristii SLH14081

Class: Metabolic intermediate biosynthesis. Proteins placed by automatic annotation (unreviewed entries).

Sub-pathway: chorismate from D-erythrose 4-phosphate and phosphoenolpyruvate
Step 1 of 7: 3-deoxy-7-phosphoheptulonate synthase (EC 2.5.1.54). Genes: BDBG_00533 (A0A179U754)
  D-erythrose 4-phosphate + phosphoenolpyruvate + H2O = 7-phospho-2-dehydro-3-deoxy-D-arabino-heptonate + phosphate [RHEA:14717]
Step 7 of 7: chorismate synthase (EC 4.2.3.5). Genes: BDBG_02572 (A0A179UEE3)
  5-O-(1-carboxyvinyl)-3-phosphoshikimate = chorismate + phosphate [RHEA:21020]
